D-ribose degradation in Pilibacter termitis

Class: Carbohydrate metabolism. Proteins placed by automatic annotation (unreviewed entries).

Sub-pathway: D-ribose 5-phosphate from beta-D-ribopyranose
Step 2 of 2: ribokinase (EC 2.7.1.15). Genes: rbsK (SAMN02745116_00843, A0A1T4LXI7)
  D-ribose + ATP = D-ribose 5-phosphate + ADP + H(+) [RHEA:13697]
